Pyruvate fermentation to lactate in Tetragenococcus muriaticus 3MR10-3

Class: Fermentation. Proteins placed by automatic annotation (unreviewed entries).

Sub-pathway: (S)-lactate from pyruvate
Step 1 of 1: L-lactate dehydrogenase (EC 1.1.1.27). Genes: ldh (TMU3MR103_2101, A0A091BXN8)
  (S)-lactate + NAD(+) = pyruvate + NADH + H(+) [RHEA:23444]
